# Benzoate degradation - Flavobacterium panici
KEGG pathway fpb00362
Organism: Flavobacterium panici (Prokaryotes > Bacteria > Bacteroidota > Flavobacterium)
The steps and any description are KEGG's general ones. This genome's genes are matched to them by orthology.
Class: Metabolism > Xenobiotics biodegradation and metabolism

Reactions
* 2-Hydroxymuconate <=> gamma-Oxalocrotonate (R03966, EC 5.3.2.6). Catalysed by 4-oxalocrotonate tautomerase: NLJ00_19875, NLJ00_01115.
* 3-Oxoadipyl-CoA => Succinyl-CoA + Acetyl-CoA. Succinyl-CoA + Acetyl-CoA <=> CoA + 3-Oxoadipyl-CoA (R00829, EC 2.3.1.16). Catalysed by acetyl-CoA acyltransferase: NLJ00_23335.
* 3-Hydroxypimeloyl-CoA => 3-Oxopimeloyl-CoA. 3-Hydroxypimeloyl-CoA + NAD+ <=> 3-Oxopimeloyl-CoA + NADH + H+ (R05305, EC 1.1.1.35). Catalysed by 3-hydroxyacyl-CoA dehydrogenase: NLJ00_23325.
* 3-Oxopimeloyl-CoA => Glutaryl-CoA. 3-Oxopimeloyl-CoA + CoA <=> Glutaryl-CoA + Acetyl-CoA (R05586, EC 2.3.1.16). Catalysed by acetyl-CoA acyltransferase: NLJ00_23335.
* Glutaryl-CoA => Crotonoyl-CoA. Glutaryl-CoA + Electron-transferring flavoprotein <=> Crotonoyl-CoA + Reduced electron-transferring flavoprotein + CO2 (R02488, EC 1.3.8.6). Catalysed by glutaryl-CoA dehydrogenase: NLJ00_06815.
* (S)-3-Hydroxybutanoyl-CoA => Acetoacetyl-CoA. (S)-3-Hydroxybutanoyl-CoA + NADP+ <=> Acetoacetyl-CoA + NADPH + H+ (R01976, EC 1.1.1.157). Catalysed by 3-hydroxybutyryl-CoA dehydrogenase: NLJ00_15695.
* Acetoacetyl-CoA => Acetyl-CoA. 2 Acetyl-CoA <=> CoA + Acetoacetyl-CoA (R00238, EC 2.3.1.16, 2.3.1.9). Catalysed by acetyl-CoA C-acetyltransferase: NLJ00_16335, NLJ00_22470; acetyl-CoA acyltransferase: NLJ00_23335.
